# Riboflavin metabolism - Pichia kudriavzevii
KEGG pathway pkz00740
Organism: Pichia kudriavzevii (Eukaryotes > Fungi > Ascomycetes > Pichiomycetes)
The steps and any description are KEGG's general ones. This genome's genes are matched to them by orthology.
Class: Metabolism > Metabolism of cofactors and vitamins

Riboflavin biosynthesis, fungi, GTP => riboflavin/FMN/FAD (module M00911, complete in this genome):
1) GTP => 2,5-Diamino-6-(5-phospho-D-ribosylamino)pyrimidin-4(3H)-one. GTP + 4 H2O <=> Formate + 2,5-Diamino-6-(5-phospho-D-ribosylamino)pyrimidin-4(3H)-one + 2 Orthophosphate (R00425, EC 3.5.4.25). Catalysed by GTP cyclohydrolase II: C5L36_0C02420.
2) 2,5-Diamino-6-(5-phospho-D-ribosylamino)pyrimidin-4(3H)-one => 2,5-Diamino-6-(5-phospho-D-ribitylamino)pyrimidin-4(3H)-one. 2,5-Diamino-6-(5-phospho-D-ribosylamino)pyrimidin-4(3H)-one + NADH + H+ <=> 2,5-Diamino-6-(5-phospho-D-ribitylamino)pyrimidin-4(3H)-one + NAD+ (R09375, EC 1.1.1.302). Catalysed by 2,5-diamino-6-(ribosylamino)-4(3H)-pyrimidinone 5'-phosphate reductase: C5L36_0D01230. Alternatively: 2,5-Diamino-6-(5-phospho-D-ribosylamino)pyrimidin-4(3H)-one + NADPH + H+ <=> 2,5-Diamino-6-(5-phospho-D-ribitylamino)pyrimidin-4(3H)-one + NADP+ (R09376, EC 1.1.1.302). Catalysed by 2,5-diamino-6-(ribosylamino)-4(3H)-pyrimidinone 5'-phosphate reductase: C5L36_0D01230.
3) 2,5-Diamino-6-(5-phospho-D-ribitylamino)pyrimidin-4(3H)-one => 5-Amino-6-(5'-phospho-D-ribitylamino)uracil. 2,5-Diamino-6-(5-phospho-D-ribitylamino)pyrimidin-4(3H)-one + H2O <=> 5-Amino-6-(5'-phospho-D-ribitylamino)uracil + Ammonia (R09377). Catalysed by tRNA pseudouridine32 synthase / 2,5-diamino-6-(5-phospho-D-ribitylamino)-pyrimidin-4(3H)-one deaminase: C5L36_0B07100.
4) 5-Amino-6-(5'-phospho-D-ribitylamino)uracil => 5-Amino-6-(1-D-ribitylamino)uracil. Reaction R07280. No gene is listed for this step.
5) New starting compound: D-Ribulose 5-phosphate => L-3,4-Dihydroxybutan-2-one 4-phosphate. Reaction R07281. No gene is listed for this step.
6) 5-Amino-6-(1-D-ribitylamino)uracil + L-3,4-Dihydroxybutan-2-one 4-phosphate => 6,7-Dimethyl-8-(D-ribityl)lumazine. 5-Amino-6-(1-D-ribitylamino)uracil + L-3,4-Dihydroxybutan-2-one 4-phosphate <=> 6,7-Dimethyl-8-(D-ribityl)lumazine + 2 H2O + Orthophosphate (R04457, EC 2.5.1.78). Catalysed by 6,7-dimethyl-8-ribityllumazine synthase: C5L36_0C05700.
7) 6,7-Dimethyl-8-(D-ribityl)lumazine => Riboflavin. 2 6,7-Dimethyl-8-(D-ribityl)lumazine <=> Riboflavin + 5-Amino-6-(1-D-ribitylamino)uracil (R00066, EC 2.5.1.9). Catalysed by riboflavin synthase: C5L36_0A12700.
8) Riboflavin => FMN. ATP + Riboflavin <=> ADP + FMN (R00549, EC 2.7.1.26). Catalysed by riboflavin kinase: C5L36_0B00530.
9) FMN => FAD. ATP + FMN <=> Diphosphate + FAD (R00161, EC 2.7.7.2). Catalysed by FAD synthetase: C5L36_0B07090.

Further reactions:
* FMN => Riboflavin. FMN + H2O <=> Riboflavin + Orthophosphate (R00548, EC 3.1.3.2). Catalysed by low molecular weight phosphotyrosine protein phosphatase: C5L36_0D02720.
* Dimethylallyl diphosphate => Dimethylallyl phosphate. Dimethylallyl diphosphate + H2O <=> Dimethylallyl phosphate + Orthophosphate (R12896, EC 3.6.1.-). Catalysed by ADP-ribose diphosphatase: C5L36_0E03470.

Modules complete in this genome:
* Riboflavin biosynthesis, fungi, GTP => riboflavin/FMN/FAD (M00911)
